Organism: Bifidobacterium goeldii. Proteins placed by automatic annotation (unreviewed entries).

Sub-pathway: UDP-N-acetyl-alpha-D-glucosamine from N-acetyl-alpha-D-glucosamine 1-phosphate
Step 1 of 1: UDP-N-acetylglucosamine diphosphorylase (EC 2.7.7.23); glucosamine-1-phosphate N-acetyltransferase (EC 2.3.1.157). Genes: glmU (D2E25_1224, A0A430FKI6)
  N-acetyl-alpha-D-glucosamine 1-phosphate + UTP + H(+) = UDP-N-acetyl-alpha-D-glucosamine + diphosphate [RHEA:13509]
  alpha-D-glucosamine 1-phosphate + acetyl-CoA = N-acetyl-alpha-D-glucosamine 1-phosphate + CoA + H(+) [RHEA:13725]

Pathway: UDP-N-acetyl-alpha-D-glucosamine biosynthesis (nucleotide-sugar biosynthesis) in Bifidobacterium goeldii.
